A KEGG organism pathway
Organism: Sphingorhabdus sp. YGSMI21 (Prokaryotes > Bacteria > Alphaproteobacteria > Sphingorhabdus)
The steps and any description are KEGG's general ones. This genome's genes are matched to them by orthology.

Reactions
* UDP-N-acetyl-alpha-D-glucosamine => UDP-N-acetyl-3-(1-carboxyvinyl)-D-glucosamine. Phosphoenolpyruvate + UDP-N-acetyl-alpha-D-glucosamine <=> UDP-N-acetyl-3-(1-carboxyvinyl)-D-glucosamine + Orthophosphate (R00660, EC 2.5.1.7). Catalysed by UDP-N-acetylglucosamine 1-carboxyvinyltransferase: murA (CHN51_06230).
* UDP-N-acetyl-3-(1-carboxyvinyl)-D-glucosamine => UDP-N-acetylmuramate. UDP-N-acetylmuramate + NAD+ <=> UDP-N-acetyl-3-(1-carboxyvinyl)-D-glucosamine + NADH + H+ (R03191, EC 1.3.1.98). Catalysed by UDP-N-acetylmuramate dehydrogenase: CHN51_11995.
* UDP-N-acetylmuramate => UDP-N-acetylmuramoyl-L-alanine. ATP + UDP-N-acetylmuramate + L-Alanine <=> ADP + Orthophosphate + UDP-N-acetylmuramoyl-L-alanine (R03193, EC 6.3.2.8). Catalysed by UDP-N-acetylmuramate--alanine ligase: CHN51_11990, CHN51_12965.
* UDP-N-acetylmuramoyl-L-alanine => UDP-N-acetylmuramoyl-L-alanyl-D-glutamate. ATP + UDP-N-acetylmuramoyl-L-alanine + D-Glutamate <=> ADP + Orthophosphate + UDP-N-acetylmuramoyl-L-alanyl-D-glutamate (R02783, EC 6.3.2.9). Catalysed by UDP-N-acetylmuramoylalanine--D-glutamate ligase: murD (CHN51_11975).
* UDP-N-acetylmuramoyl-L-alanyl-gamma-D-glutamyl-L-lysine + D-Alanyl-D-alanine => UDPMurNAc(oyl-L-Ala-D-gamma-Glu-L-Lys-D-Ala-D-Ala). ATP + UDP-N-acetylmuramoyl-L-alanyl-gamma-D-glutamyl-L-lysine + D-Alanyl-D-alanine <=> ADP + Orthophosphate + UDPMurNAc(oyl-L-Ala-D-gamma-Glu-L-Lys-D-Ala-D-Ala) (R04573, EC 6.3.2.10). Catalysed by UDP-N-acetylmuramoyl-tripeptide--D-alanyl-D-alanine ligase: CHN51_11965.
* UDPMurNAc(oyl-L-Ala-D-gamma-Glu-L-Lys-D-Ala-D-Ala) + di-trans,poly-cis-Undecaprenyl phosphate => MurAc(oyl-L-Ala-D-gamma-Glu-L-Lys-D-Ala-D-Ala)-diphospho-undecaprenol. UDPMurNAc(oyl-L-Ala-D-gamma-Glu-L-Lys-D-Ala-D-Ala) + di-trans,poly-cis-Undecaprenyl phosphate <=> UMP + MurAc(oyl-L-Ala-D-gamma-Glu-L-Lys-D-Ala-D-Ala)-diphospho-undecaprenol (R05629, EC 2.7.8.13). Catalysed by phospho-N-acetylmuramoyl-pentapeptide-transferase: CHN51_11970.
* MurAc(oyl-L-Ala-D-gamma-Glu-L-Lys-D-Ala-D-Ala)-diphospho-undecaprenol => Undecaprenyl-diphospho-N-acetylmuramoyl-(N-acetylglucosamine)-L-alanyl-gamma-D-glutamyl-L-lysyl-D-alanyl-D-alanine. MurAc(oyl-L-Ala-D-gamma-Glu-L-Lys-D-Ala-D-Ala)-diphospho-undecaprenol + UDP-N-acetyl-alpha-D-glucosamine <=> Undecaprenyl-diphospho-N-acetylmuramoyl-(N-acetylglucosamine)-L-alanyl-gamma-D-glutamyl-L-lysyl-D-alanyl-D-alanine + UDP (R05662, EC 2.4.1.227). Catalysed by UDP-N-acetylglucosamine--N-acetylmuramyl-(pentapeptide) pyrophosphoryl-undecaprenol N-acetylglucosamine transferase: murG (CHN51_11985).
* UDP-N-acetylmuramoyl-L-alanyl-D-glutamate => UDP-N-acetylmuramoyl-L-alanyl-gamma-D-glutamyl-meso-2,6-diaminopimelate. ATP + UDP-N-acetylmuramoyl-L-alanyl-D-glutamate + meso-2,6-Diaminoheptanedioate <=> ADP + Orthophosphate + UDP-N-acetylmuramoyl-L-alanyl-gamma-D-glutamyl-meso-2,6-diaminopimelate (R02788, EC 6.3.2.13). Catalysed by UDP-N-acetylmuramoyl-L-alanyl-D-glutamate--2,6-diaminopimelate ligase: CHN51_11960.
* UDP-N-acetylmuramoyl-L-alanyl-gamma-D-glutamyl-meso-2,6-diaminopimelate + D-Alanyl-D-alanine => UDP-N-acetylmuramoyl-L-alanyl-D-glutamyl-6-carboxy-L-lysyl-D-alanyl-D-alanine. ATP + UDP-N-acetylmuramoyl-L-alanyl-gamma-D-glutamyl-meso-2,6-diaminopimelate + D-Alanyl-D-alanine <=> ADP + Orthophosphate + UDP-N-acetylmuramoyl-L-alanyl-D-glutamyl-6-carboxy-L-lysyl-D-alanyl-D-alanine (R04617, EC 6.3.2.10). Catalysed by UDP-N-acetylmuramoyl-tripeptide--D-alanyl-D-alanine ligase: CHN51_11965.
* UDP-N-acetylmuramoyl-L-alanyl-D-glutamyl-6-carboxy-L-lysyl-D-alanyl-D-alanine + di-trans,poly-cis-Undecaprenyl phosphate => Undecaprenyl-diphospho-N-acetylmuramoyl-L-alanyl-D-glutamyl-meso-2,6-diaminopimeloyl-D-alanyl-D-alanine. UDP-N-acetylmuramoyl-L-alanyl-D-glutamyl-6-carboxy-L-lysyl-D-alanyl-D-alanine + di-trans,poly-cis-Undecaprenyl phosphate <=> UMP + Undecaprenyl-diphospho-N-acetylmuramoyl-L-alanyl-D-glutamyl-meso-2,6-diaminopimeloyl-D-alanyl-D-alanine (R05630, EC 2.7.8.13). Catalysed by phospho-N-acetylmuramoyl-pentapeptide-transferase: CHN51_11970.
* Undecaprenyl-diphospho-N-acetylmuramoyl-L-alanyl-D-glutamyl-meso-2,6-diaminopimeloyl-D-alanyl-D-alanine => Undecaprenyl-diphospho-N-acetylmuramoyl-(N-acetylglucosamine)-L-alanyl-D-glutamyl-meso-2,6-diaminopimeloyl-D-alanyl-D-alanine. Undecaprenyl-diphospho-N-acetylmuramoyl-L-alanyl-D-glutamyl-meso-2,6-diaminopimeloyl-D-alanyl-D-alanine + UDP-N-acetyl-alpha-D-glucosamine <=> Undecaprenyl-diphospho-N-acetylmuramoyl-(N-acetylglucosamine)-L-alanyl-D-glutamyl-meso-2,6-diaminopimeloyl-D-alanyl-D-alanine + UDP (R05032, EC 2.4.1.227). Catalysed by UDP-N-acetylglucosamine--N-acetylmuramyl-(pentapeptide) pyrophosphoryl-undecaprenol N-acetylglucosamine transferase: murG.
* UDP-N-acetyl-3-(1-carboxyvinyl)-D-glucosamine => UDP-N-acetylmuramate. UDP-N-acetylmuramate + NADP+ <=> UDP-N-acetyl-3-(1-carboxyvinyl)-D-glucosamine + NADPH + H+ (R03192, EC 1.3.1.98). Catalysed by UDP-N-acetylmuramate dehydrogenase: CHN51_11995.
* D-Alanine <=> D-Alanyl-D-alanine. ATP + 2 D-Alanine <=> ADP + Orthophosphate + D-Alanyl-D-alanine (R01150, EC 6.3.2.4). Catalysed by D-alanine-D-alanine ligase: CHN51_12000.
* trans,trans-Farnesyl diphosphate => di-trans,poly-cis-Undecaprenyl diphosphate. trans,trans-Farnesyl diphosphate + 8 Isopentenyl diphosphate <=> di-trans,poly-cis-Undecaprenyl diphosphate + 8 Diphosphate (R06447, EC 2.5.1.31). Catalysed by undecaprenyl diphosphate synthase: CHN51_17865.
* di-trans,poly-cis-Undecaprenyl diphosphate => di-trans,poly-cis-Undecaprenyl phosphate. di-trans,poly-cis-Undecaprenyl diphosphate + H2O <=> di-trans,poly-cis-Undecaprenyl phosphate + Orthophosphate (R05627, EC 3.6.1.27). Catalysed by undecaprenyl-diphosphatase: CHN51_06440.

Other genes on the map
* CHN51_15665: monofunctional biosynthetic peptidoglycan transglycosylase [K03814; EC 2.4.99.28]
* CHN51_05160: penicillin-binding protein [K05366; EC 2.4.99.28, 3.4.16.4]
* CHN51_11635: penicillin-binding protein [K05366; EC 2.4.99.28, 3.4.16.4]
* CHN51_13735: penicillin-binding protein [K05366; EC 2.4.99.28, 3.4.16.4]
* CHN51_11980: cell division protein FtsW [K03588; EC 2.4.99.28]
* CHN51_15965: rod shape-determining protein RodA [K05837; EC 2.4.99.28]
* mrdA (CHN51_15960): penicillin-binding protein 2 [K05515; EC 3.4.16.4]
* CHN51_11955: peptidoglycan glycosyltransferase [K03587; EC 3.4.16.4]
* CHN51_15025: D-alanyl-D-alanine carboxypeptidase [K07258; EC 3.4.16.4]

This pathway is Peptidoglycan biosynthesis - Sphingorhabdus sp. YGSMI21.
KEGG pathway sphy00550
Class: Metabolism > Glycan biosynthesis and metabolism
